Response to heavy metals

Organism: Brassica rapa
Source: Plant Reactome R-BRA-9618278; GO: response to abiotic stimulus (GO:0009628)

Inferred computationally, by protein orthology, from the curated rice pathway; names of forms and residue numbers follow that pathway's proteins.

Parent pathway: Responses to stimuli: abiotic stimuli and stresses
Sub-pathways:
- Arsenic uptake and detoxification
- Response to Aluminum stress

Members (sub-pathways included) (37): A01p003710.1_BraROA, A01p011620.1_BraROA, A01p046620.1_BraROA, A01p055580.1_BraROA, A02p011650.1_BraROA, A02p036580.1_BraROA, A02p060470.1_BraROA, A03g502800.1_BraROA, A03p011470.1_BraROA, A03p021140.1_BraROA, A03p030420.1_BraROA, A03p037750.1_BraROA, A03p055220.1_BraROA, A03p069210.1_BraROA, A04g507800.1_BraROA, A04p016080.1_BraROA, A05g509660.1_BraROA, A05p010220.1_BraROA, A05p010360.1_BraROA, A05p010370.1_BraROA, A05p012640.1_BraROA, A05p023100.1_BraROA, A05p034230.1_BraROA, A05p034260.1_BraROA, A05p039370.1_BraROA, A06p041160.1_BraROA, A07p014460.1_BraROA, A07p023320.1_BraROA, A07p039340.1_BraROA, A08p003550.1_BraROA, A08p014350.1_BraROA, A08p023220.1_BraROA, A08p032600.1_BraROA, A09g513390.1_BraROA, A09p046820.1_BraROA, A09p059040.1_BraROA, A10p024150.1_BraROA